MapMan bin: RNA processing > ribonuclease activities > RNA-dependent RNase P complex > component RPP38/POP3
Species: Utricularia gibba
Database: MapMan bin assignment (PLAZA 5.0)
Identifier: 16.6.3.3
Parent bin: RNA processing > ribonuclease activities > RNA-dependent RNase P complex

Genes assigned to this bin (1):
- unitig_8.g4039
